Photosynthesis > photophosphorylation > photosystem I > assembly and maintenance > assembly factor (Y3IP1)
Setaria viridis, MapMan bin assignment (PLAZA 5.0)

Identifier: 1.1.4.3.6
Parent bin: Photosynthesis > photophosphorylation > photosystem I > assembly and maintenance

Genes assigned to this bin (1):
- LOC117854452 (protein CHLOROPLAST ENHANCING STRESS TOLERANCE, chloroplastic)
